Pcarneum (Penicillium-GEMs): 2,5-xylenol and 3,5-xylenol degradation
Organism: Penicillium carneum
4 reactions and 4 genes.
The model file names no subsystems; reactions are grouped by the subsystem or pathway that their identifiers have in BiGG, VMH, KEGG or MetaCyc, so a group may be only a fragment of its pathway.

1. no name ENZRXN-24109 (RXN-16948)
   H2O + (2E)-3-methyl-4,6-dioxohept-2-enedioate => citraconate + pyruvate + H+  (CCO-CYTOSOL)
   Genes: PcarLCP05634S0109-4g02982

2. no name ENZRXN-24110 (RXN-16949)
   H+ + 3-hydroxy-4-methyl-benzoate + NADH + oxygen => H2O + NAD+ + 4-methylgentisate  (CCO-CYTOSOL)
   Genes: PcarLCP05634S0025-2g00915 or PcarLCP05634S0498-2g07772 or PcarLCP05634S0647-1g08847

3. no name ENZRXN-24108 (RXN-16946)
   H2O + (2E)-2-methyl-4,6-dioxohept-2-enedioate => H+ + pyruvate + citraconate  (CCO-CYTOSOL)
   Genes: PcarLCP05634S0109-4g02982

4. no name ENZRXN-24111 (RXN-16950)
   NADH + oxygen + H+ + 3-hydroxy-5-methyl-benzoate => NAD+ + 3-methylgentisate + H2O  (CCO-CYTOSOL)
   Genes: PcarLCP05634S0025-2g00915 or PcarLCP05634S0498-2g07772 or PcarLCP05634S0647-1g08847